Organism: Chroococcidiopsis thermalis PCC 7203, genome GCF_000317125.1 (Cyanobacteriota); 25 of 26 orthologous groups of one pathway present.

- PsbA, Photosystem II reaction center D1, PsbA (COG5716): CHRO_RS03290 (WP_015152761.1, 361 aa), CHRO_RS05095 (WP_015153111.1, 376 aa), CHRO_RS05100 (WP_015153112.1, 369 aa), CHRO_RS05130 (WP_015153118.1, 352 aa), CHRO_RS05630 (WP_015153219.1, 353 aa), CHRO_RS08255 (WP_015153746.1, 352 aa), CHRO_RS21210 (WP_015156271.1, 360 aa)
- PsbB, Photosystem II reaction center chlorophyll a-binding protein CP47, PsbB (COG5717): CHRO_RS05140 (WP_015153120.1, 520 aa), CHRO_RS26725 (WP_015157352.1, 517 aa)
- PsbC, Photosystem II reaction center chlorophyll a-binding protein CP43, PsbC (COG5718): CHRO_RS05135 (WP_245570530.1, 519 aa), CHRO_RS05965 (WP_015153287.1, 466 aa)
- PsbE, Photosystem II cytochrome b559 alpha subunit, PsbE (COG5720): CHRO_RS09600 (WP_015154007.1, 82 aa)
- PsbF, Photosystem II cytochrome b559 beta chain, PsbF (COG5721): CHRO_RS09595 (WP_015154006.1, 44 aa)
- PsbH, Photosystem II reaction center 10 kDa phosphoprotein, PsbH (COG5722): CHRO_RS05145 (WP_015153122.1, 69 aa), CHRO_RS25085 (WP_015157035.1, 69 aa)
- PsbI, Photosystem II reaction center protein I, PsbI, oxygen-evolving center (COG5723): CHRO_RS30135 (WP_015152134.1, 38 aa)
- PsbJ, Photosystem II reaction center protein J, PsbJ (COG5724): CHRO_RS30390 (WP_015154004.1, 39 aa)
- PsbK, Photosystem II reaction center protein K, PsbK (COG5725): CHRO_RS00555 (WP_039714828.1, 45 aa)
- PsbL, Photosystem II reaction center protein L, PsbL (COG5726): CHRO_RS30395 (WP_015154005.1, 41 aa)
- PsbM, Photosystem II reaction center protein M, PsbM (COG5727): CHRO_RS30960 (WP_015157485.1, 37 aa)
- PsbN, Photosystem II reaction center protein N, PsbN (COG5728): CHRO_RS25080 (WP_015157034.1, 44 aa)
- PsbO, Photosystem II reaction center Mn-stabilizing protein, PsbO (COG5729): CHRO_RS06915 (WP_015153476.1, 274 aa)
- PsbP, Photosystem II reaction center protein P, PsbP (COG5730): CHRO_RS08390 (WP_015153770.1, 181 aa)
- PsbT, Photosystem II reaction center protein T, PsbT/Ycf8 (COG5731): CHRO_RS26720 (WP_009632497.1, 32 aa)
- PsbW, Photosystem II reaction center protein W, PsbW/Psb28/Ycf79 (COG5732): CHRO_RS20335 (WP_015156105.1, 111 aa), CHRO_RS22745 (WP_015156580.1, 123 aa)
- PsbX, Photosystem II reaction center protein X, PsbX (COG5733): CHRO_RS24345 (WP_015156886.1, 39 aa)
- PsbY, Photosystem II reaction center protein Y, PsbY (COG5734): CHRO_RS21875 (WP_015156407.1, 41 aa)
- PsbZ, Photosystem II reaction center protein Z, PsbZ/Ycf9 (COG5735): CHRO_RS20205 (WP_015156080.1, 63 aa)
- Psb27, Photosystem II reaction center 11 kD protein, Psb27 (COG5736): CHRO_RS13085 (WP_041462465.1, 131 aa)
- PsbU, Photosystem II 12 kDa extrinsic protein PsbU (COG5737): CHRO_RS17145 (WP_181245407.1, 146 aa)
- PsbV, Photosystem II cytochrome c550, PsbV (COG5738): CHRO_RS02200 (WP_015152540.1, 163 aa), CHRO_RS02205 (WP_015152541.1, 162 aa)
- PsbQ, Photosystem II oxygen-evolving enhancer PsbQ/CyanoQ (COG5739): CHRO_RS24555 (WP_015156927.1, 151 aa)
- THF1, Photosystem II biogenesis protein Psb29 (thylakoid formation protein THF1) (COG5740): CHRO_RS25545 (WP_015157124.1, 250 aa)
- Ycf12, Photosystem II subunit Psb30 (=Ycf12) (COG5741): CHRO_RS05400 (WP_015153174.1, 43 aa)
Not found in this genome: PsbD (COG5719)

Pathway or system: Photosystem II.
